A KEGG organism pathway
Organism: Nibricoccus aquaticus HZ-65 (Prokaryotes > Bacteria > Verrucomicrobiota > Nibricoccus)
The steps and any description are KEGG's general ones. This genome's genes are matched to them by orthology.

[Reaction sequence 1]
1) 5-Phospho-alpha-D-ribose 1-diphosphate + L-Glutamine => 5-Phosphoribosylamine. 5-Phosphoribosylamine + Diphosphate + L-Glutamate <=> L-Glutamine + 5-Phospho-alpha-D-ribose 1-diphosphate + H2O (R01072, EC 2.4.2.14). Catalysed by amidophosphoribosyltransferase: CMV30_18355.
2) 5-Phosphoribosylamine => 5'-Phosphoribosylglycinamide. ATP + 5-Phosphoribosylamine + Glycine <=> ADP + Orthophosphate + 5'-Phosphoribosylglycinamide (R04144, EC 6.3.4.13). Catalysed by phosphoribosylamine---glycine ligase: CMV30_04015.
3) 5'-Phosphoribosylglycinamide => 5'-Phosphoribosyl-N-formylglycinamide. 10-Formyltetrahydrofolate + 5'-Phosphoribosylglycinamide <=> Tetrahydrofolate + 5'-Phosphoribosyl-N-formylglycinamide (R04325, EC 2.1.2.2). Catalysed by phosphoribosylglycinamide formyltransferase 1: CMV30_10025.
4) 5'-Phosphoribosyl-N-formylglycinamide => 2-(Formamido)-N1-(5'-phosphoribosyl)acetamidine. ATP + 5'-Phosphoribosyl-N-formylglycinamide + L-Glutamine + H2O <=> ADP + Orthophosphate + 2-(Formamido)-N1-(5'-phosphoribosyl)acetamidine + L-Glutamate (R04463, EC 6.3.5.3). Catalysed by phosphoribosylformylglycinamidine synthase: CMV30_17990.
5) 2-(Formamido)-N1-(5'-phosphoribosyl)acetamidine => Aminoimidazole ribotide. ATP + 2-(Formamido)-N1-(5'-phosphoribosyl)acetamidine <=> ADP + Orthophosphate + Aminoimidazole ribotide (R04208, EC 6.3.3.1). Catalysed by phosphoribosylformylglycinamidine cyclo-ligase: CMV30_18350.
6) Aminoimidazole ribotide => 5-Carboxyamino-1-(5-phospho-D-ribosyl)imidazole. ATP + Aminoimidazole ribotide + HCO3- <=> ADP + Orthophosphate + 5-Carboxyamino-1-(5-phospho-D-ribosyl)imidazole (R07404, EC 6.3.4.18). Catalysed by 5-(carboxyamino)imidazole ribonucleotide synthase: CMV30_07225.
7) 5-Carboxyamino-1-(5-phospho-D-ribosyl)imidazole <=> 1-(5-Phospho-D-ribosyl)-5-amino-4-imidazolecarboxylate (R07405, EC 5.4.99.18). Catalysed by 5-(carboxyamino)imidazole ribonucleotide mutase: purE (CMV30_07230).
8) 1-(5-Phospho-D-ribosyl)-5-amino-4-imidazolecarboxylate <=> 1-(5'-Phosphoribosyl)-5-amino-4-(N-succinocarboxamide)-imidazole. ATP + 1-(5-Phospho-D-ribosyl)-5-amino-4-imidazolecarboxylate + L-Aspartate <=> ADP + Orthophosphate + 1-(5'-Phosphoribosyl)-5-amino-4-(N-succinocarboxamide)-imidazole (R04591, EC 6.3.2.6). Catalysed by phosphoribosylaminoimidazole-succinocarboxamide synthase: CMV30_07290.
9) 1-(5'-Phosphoribosyl)-5-amino-4-(N-succinocarboxamide)-imidazole <=> 1-(5'-Phosphoribosyl)-5-amino-4-imidazolecarboxamide. 1-(5'-Phosphoribosyl)-5-amino-4-(N-succinocarboxamide)-imidazole <=> Fumarate + 1-(5'-Phosphoribosyl)-5-amino-4-imidazolecarboxamide (R04559, EC 4.3.2.2). Catalysed by adenylosuccinate lyase: CMV30_09510.
10) 1-(5'-Phosphoribosyl)-5-amino-4-imidazolecarboxamide => 1-(5'-Phosphoribosyl)-5-formamido-4-imidazolecarboxamide. 10-Formyltetrahydrofolate + 1-(5'-Phosphoribosyl)-5-amino-4-imidazolecarboxamide <=> Tetrahydrofolate + 1-(5'-Phosphoribosyl)-5-formamido-4-imidazolecarboxamide (R04560, EC 2.1.2.3). Catalysed by phosphoribosylaminoimidazolecarboxamide formyltransferase / IMP cyclohydrolase: purH (CMV30_01245).
11) 1-(5'-Phosphoribosyl)-5-formamido-4-imidazolecarboxamide <=> IMP. IMP + H2O <=> 1-(5'-Phosphoribosyl)-5-formamido-4-imidazolecarboxamide (R01127, EC 3.5.4.10). Catalysed by phosphoribosylaminoimidazolecarboxamide formyltransferase / IMP cyclohydrolase: purH.

[Reaction sequence 2]
1) IMP => Xanthosine 5'-phosphate. IMP + NAD+ + H2O <=> Xanthosine 5'-phosphate + NADH + H+ (R01130, EC 1.1.1.205). Catalysed by IMP dehydrogenase: CMV30_16260.
2) Xanthosine 5'-phosphate => GMP. ATP + Xanthosine 5'-phosphate + Ammonia <=> AMP + Diphosphate + GMP (R01230, EC 6.3.5.2). Catalysed by GMP synthase (glutamine-hydrolysing): CMV30_01000, CMV30_07685. Alternatively: ATP + Xanthosine 5'-phosphate + L-Glutamine + H2O <=> AMP + Diphosphate + GMP + L-Glutamate (R01231, EC 6.3.5.2). Catalysed by GMP synthase (glutamine-hydrolysing): CMV30_01000, CMV30_07685.
3) GMP <=> GDP. ATP + GMP <=> ADP + GDP (R00332, EC 2.7.4.8). Catalysed by guanylate kinase: CMV30_07120.
4) GDP <=> GTP. ATP + GDP <=> ADP + GTP (R00330, EC 2.7.4.6). Catalysed by nucleoside-diphosphate kinase: CMV30_02025.

[Reaction sequence 3]
1) IMP => N6-(1,2-Dicarboxyethyl)-AMP. GTP + IMP + L-Aspartate <=> GDP + Orthophosphate + N6-(1,2-Dicarboxyethyl)-AMP (R01135, EC 6.3.4.4). Catalysed by adenylosuccinate synthase: CMV30_16235.
2) N6-(1,2-Dicarboxyethyl)-AMP => AMP. N6-(1,2-Dicarboxyethyl)-AMP <=> Fumarate + AMP (R01083, EC 4.3.2.2). Catalysed by adenylosuccinate lyase: CMV30_09510.
3) AMP <=> ADP. ATP + AMP <=> 2 ADP (R00127, EC 2.7.4.3). Catalysed by adenylate kinase: CMV30_06810, CMV30_05315.
4) ADP <=> ATP. ATP + NDP <=> ADP + Nucleoside triphosphate (R00331, EC 2.7.4.6). Catalysed by nucleoside-diphosphate kinase: CMV30_02025.

[Reaction sequence 4]
1) ADP => dADP. dADP + Thioredoxin disulfide + H2O <=> Thioredoxin + ADP (R02017, EC 1.17.4.1). Catalysed by ribonucleoside-diphosphate reductase alpha chain: CMV30_06185; ribonucleoside-diphosphate reductase beta chain: CMV30_06190.
2) dADP <=> dATP. ATP + dADP <=> ADP + dATP (R01137, EC 2.7.4.6). Catalysed by nucleoside-diphosphate kinase: CMV30_02025.
3) New starting compound: GDP => dGDP. dGDP + Thioredoxin disulfide + H2O <=> GDP + Thioredoxin (R02019, EC 1.17.4.1). Catalysed by ribonucleoside-diphosphate reductase alpha chain: CMV30_06185; ribonucleoside-diphosphate reductase beta chain: CMV30_06190.
4) dGDP <=> dGTP. ATP + dGDP <=> ADP + dGTP (R01857, EC 2.7.4.6). Catalysed by nucleoside-diphosphate kinase: CMV30_02025.
5) New starting compound: CDP => dCDP. dCDP + Thioredoxin disulfide + H2O <=> Thioredoxin + CDP (R02024, EC 1.17.4.1). Catalysed by ribonucleoside-diphosphate reductase alpha chain: CMV30_06185; ribonucleoside-diphosphate reductase beta chain: CMV30_06190.
6) dCDP => dCTP. ATP + dCDP <=> ADP + dCTP (R02326, EC 2.7.4.6). Catalysed by nucleoside-diphosphate kinase: CMV30_02025.
7) New starting compound: UDP => dUDP. dUDP + Thioredoxin disulfide + H2O <=> Thioredoxin + UDP (R02018, EC 1.17.4.1). Catalysed by ribonucleoside-diphosphate reductase alpha chain: CMV30_06185; ribonucleoside-diphosphate reductase beta chain: CMV30_06190.
8) dUDP => dUTP. ATP + dUDP <=> ADP + dUTP (R02331, EC 2.7.4.6). Catalysed by nucleoside-diphosphate kinase: CMV30_02025.

[Reaction sequence 5 (genes listed for only part of it)]
1) GMP => Guanosine. GMP + H2O <=> Guanosine + Orthophosphate (R01227, EC 3.1.3.5). Catalysed by 5'/3'-nucleotidase: surE (CMV30_18515).
2) Guanosine <=> Guanine. Guanosine + Orthophosphate <=> Guanine + alpha-D-Ribose 1-phosphate (R02147, EC 2.4.2.1). Catalysed by purine/pyrimidine-nucleoside phosphorylase: CMV30_09525.
3) Guanine => Xanthine. Reaction R01676. No gene is listed for this step.
4) Xanthine => Urate. Reaction R02103 or R02107. No gene is listed for this step.

[Further reactions]
IMP => Inosine. IMP + H2O <=> Inosine + Orthophosphate (R01126, EC 3.1.3.5). Catalysed by 5'/3'-nucleotidase: surE.
AMP => Adenosine. AMP + H2O <=> Adenosine + Orthophosphate (R00183, EC 3.1.3.5). Catalysed by 5'/3'-nucleotidase: surE.
Inosine <=> Hypoxanthine. Inosine + Orthophosphate <=> Hypoxanthine + alpha-D-Ribose 1-phosphate (R01863, EC 2.4.2.1). Catalysed by purine/pyrimidine-nucleoside phosphorylase: CMV30_09525.
D-Ribose 5-phosphate => 5-Phospho-alpha-D-ribose 1-diphosphate. ATP + D-Ribose 5-phosphate <=> AMP + 5-Phospho-alpha-D-ribose 1-diphosphate (R01049, EC 2.7.6.1). Catalysed by ribose-phosphate pyrophosphokinase: CMV30_13080.
1-(5'-Phosphoribosyl)-5-amino-4-imidazolecarboxamide <=> 5-Amino-4-imidazolecarboxyamide. 1-(5'-Phosphoribosyl)-5-amino-4-imidazolecarboxamide + Diphosphate <=> 5-Amino-4-imidazolecarboxyamide + 5-Phospho-alpha-D-ribose 1-diphosphate (R04378, EC 2.4.2.7). Catalysed by adenine phosphoribosyltransferase: CMV30_09600.
AMP => Adenine. AMP + H2O <=> Adenine + D-Ribose 5-phosphate (R00182, EC 3.2.2.4). Catalysed by AMP nucleosidase: CMV30_03435.
Adenine => Hypoxanthine. Adenine + H2O <=> Hypoxanthine + Ammonia (R01244, EC 3.5.4.2). Catalysed by adenine deaminase: CMV30_02395.
Hypoxanthine => IMP. IMP + Diphosphate <=> Hypoxanthine + 5-Phospho-alpha-D-ribose 1-diphosphate (R01132, EC 2.4.2.8). Catalysed by hypoxanthine phosphoribosyltransferase: hpt (CMV30_02480).
dAMP <=> dADP. ATP + dAMP <=> ADP + dADP (R01547, EC 2.7.4.3). Catalysed by adenylate kinase: CMV30_06810, CMV30_05315.
dAMP <=> Deoxyadenosine. dAMP + H2O <=> Deoxyadenosine + Orthophosphate (R02088, EC 3.1.3.5). Catalysed by 5'/3'-nucleotidase: surE.
AMP <=> Adenine. AMP + Diphosphate <=> Adenine + 5-Phospho-alpha-D-ribose 1-diphosphate (R00190, EC 2.4.2.7). Catalysed by adenine phosphoribosyltransferase: CMV30_09600.
Adenosine <=> Adenine. Adenosine + Orthophosphate <=> Adenine + alpha-D-Ribose 1-phosphate (R01561, EC 2.4.2.1). Catalysed by purine/pyrimidine-nucleoside phosphorylase: CMV30_09525.
Xanthine => Xanthosine 5'-phosphate. Xanthosine 5'-phosphate + Diphosphate <=> Xanthine + 5-Phospho-alpha-D-ribose 1-diphosphate (R02142, EC 2.4.2.8). Catalysed by hypoxanthine phosphoribosyltransferase: hpt.
Xanthosine 5'-phosphate => Xanthosine. Xanthosine 5'-phosphate + H2O <=> Xanthosine + Orthophosphate (R02719, EC 3.1.3.5). Catalysed by 5'/3'-nucleotidase: surE.
Xanthosine <=> Xanthine. Xanthosine + Orthophosphate <=> Xanthine + alpha-D-Ribose 1-phosphate (R02297, EC 2.4.2.1). Catalysed by purine/pyrimidine-nucleoside phosphorylase: CMV30_09525.
Urea => HCO3- + Ammonia. Urea + 2 H2O <=> HCO3- + 2 Ammonia (R13420, EC 3.5.1.5). Catalysed by urease subunit alpha: ureC (CMV30_14600); urease subunit beta: CMV30_14595; urease subunit gamma: CMV30_14590.
ADP => P1,P4-Bis(5'-adenosyl)tetraphosphate. ADP + ATP <=> Orthophosphate + P1,P4-Bis(5'-adenosyl)tetraphosphate (R00126, EC 2.7.7.53). Catalysed by ATP adenylyltransferase: CMV30_04460.
ATP => 3',5'-Cyclic AMP. ATP <=> 3',5'-Cyclic AMP + Diphosphate (R00089, EC 4.6.1.1). Catalysed by adenylate cyclase: CMV30_14320.
Guanine => GMP. GMP + Diphosphate <=> Guanine + 5-Phospho-alpha-D-ribose 1-diphosphate (R01229, EC 2.4.2.8). Catalysed by hypoxanthine phosphoribosyltransferase: hpt.
dGTP => dGMP. dGTP + H2O <=> dGMP + Diphosphate (R01855, EC 3.6.1.-). Catalysed by XTP/dITP diphosphohydrolase: CMV30_01445.
dGMP <=> Deoxyguanosine. dGMP + H2O <=> Deoxyguanosine + Orthophosphate (R01968, EC 3.1.3.5). Catalysed by 5'/3'-nucleotidase: surE.
dGMP <=> dGDP. ATP + dGMP <=> ADP + dGDP (R02090, EC 2.7.4.8). Catalysed by guanylate kinase: CMV30_07120.
N6-Succino-2-amino-2'-deoxyadenylate => dZMP. N6-Succino-2-amino-2'-deoxyadenylate <=> dZMP + Fumarate (R12851, EC 4.3.2.2). Catalysed by adenylosuccinate lyase: CMV30_09510.
dZMP => dZDP. dZMP + ATP <=> dZDP + ADP (R12852, EC 2.7.4.8). Catalysed by guanylate kinase: CMV30_07120.
dZDP => dZTP. dZDP + ATP <=> dZTP + ADP (R12853, EC 2.7.4.6). Catalysed by nucleoside-diphosphate kinase: CMV30_02025.
dGTP => Deoxyguanosine. dGTP + H2O <=> Deoxyguanosine + Triphosphate (R01856, EC 3.1.5.1). Catalysed by dGTPase: CMV30_00850.
GTP => Guanosine 3'-diphosphate 5'-triphosphate. ATP + GTP <=> AMP + Guanosine 3'-diphosphate 5'-triphosphate (R00429, EC 2.7.6.5). Catalysed by GTP pyrophosphokinase: CMV30_17070.
Guanosine 3'-diphosphate 5'-triphosphate <=> Guanosine 3',5'-bis(diphosphate). Guanosine 3'-diphosphate 5'-triphosphate + H2O <=> Guanosine 3',5'-bis(diphosphate) + Orthophosphate (R03409, EC 3.6.1.11, 3.6.1.40). Catalysed by exopolyphosphatase / guanosine-5'-triphosphate,3'-diphosphate pyrophosphatase: CMV30_01855.
GTP => 3',5'-Cyclic GMP. GTP <=> 3',5'-Cyclic GMP + Diphosphate (R00434, EC 4.6.1.1). Catalysed by adenylate cyclase: CMV30_14320.
IDP <=> ITP. ATP + IDP <=> ADP + ITP (R00722, EC 2.7.4.6). Catalysed by nucleoside-diphosphate kinase: CMV30_02025.
ITP => IMP. ITP + H2O <=> IMP + Diphosphate (R00720, EC 3.6.1.66). Catalysed by XTP/dITP diphosphohydrolase: CMV30_01445.
ADP-ribose => D-Ribose 5-phosphate. ADP-ribose + H2O <=> AMP + D-Ribose 5-phosphate (R01054, EC 3.6.1.13, 3.6.1.-). Catalysed by ADP-ribose diphosphatase: CMV30_06425.
alpha-D-Ribose 1-phosphate <=> D-Ribose 5-phosphate (R01057, EC 5.4.2.2). Catalysed by phosphoglucomutase: CMV30_00100.
XTP => Xanthosine 5'-phosphate. XTP + H2O <=> Xanthosine 5'-phosphate + Diphosphate (R02720, EC 3.6.1.66). Catalysed by XTP/dITP diphosphohydrolase: CMV30_01445.
dIDP <=> dITP. ATP + dIDP <=> ADP + dITP (R03530, EC 2.7.4.6). Catalysed by nucleoside-diphosphate kinase: CMV30_02025.
dITP => 2'-Deoxyinosine 5'-phosphate. dITP + H2O <=> 2'-Deoxyinosine 5'-phosphate + Diphosphate (R03531, EC 3.6.1.66). Catalysed by XTP/dITP diphosphohydrolase: CMV30_01445.
2',3'-Cyclic AMP => 3'-AMP. 2',3'-Cyclic AMP + H2O <=> 3'-AMP (R03537, EC 3.1.4.16). Catalysed by 2',3'-cyclic-nucleotide 2'-phosphodiesterase: CMV30_14330.
3'-AMP => Adenosine. 3'-AMP + H2O <=> Adenosine + Orthophosphate (R01562, EC 3.1.3.6). Catalysed by 5'/3'-nucleotidase: surE.
2',3'-Cyclic GMP => Guanosine 3'-phosphate. 2',3'-Cyclic GMP + H2O <=> Guanosine 3'-phosphate (R05135, EC 3.1.4.16). Catalysed by 2',3'-cyclic-nucleotide 2'-phosphodiesterase: CMV30_14330.
Guanosine 3'-phosphate => Guanosine. Guanosine 3'-phosphate + H2O <=> Guanosine + Orthophosphate (R02148, EC 3.1.3.6). Catalysed by 5'/3'-nucleotidase: surE.
Sulfate => Adenylyl sulfate. ATP + Sulfate <=> Diphosphate + Adenylyl sulfate (R00529, EC 2.7.7.4). Catalysed by sulfate adenylyltransferase subunit 1: CMV30_00865; sulfate adenylyltransferase subunit 2: CMV30_00870.
Adenylyl sulfate => 3'-Phosphoadenylyl sulfate. ATP + Adenylyl sulfate <=> ADP + 3'-Phosphoadenylyl sulfate (R00509, EC 2.7.1.25). Catalysed by adenylylsulfate kinase: cysC (CMV30_00875).
Adenylyl sulfate => P1,P4-Bis(5'-adenosyl)tetraphosphate. Adenylyl sulfate + ATP <=> Sulfate + P1,P4-Bis(5'-adenosyl)tetraphosphate (R01618, EC 2.7.7.53). Catalysed by ATP adenylyltransferase: CMV30_04460.

Name of this pathway: Purine metabolism - Nibricoccus aquaticus HZ-65
KEGG pathway vbh00230
Class: Metabolism > Nucleotide metabolism

[Modules complete in this genome]
De novo purine biosynthesis, PRPP + glutamine => IMP (M00048)
Adenine ribonucleotide biosynthesis, IMP => ADP,ATP (M00049)
Guanine ribonucleotide biosynthesis, IMP => GDP,GTP (M00050)
Deoxyribonucleotide biosynthesis, ADP/GDP/CDP/UDP => dATP/dGTP/dCTP/dUTP (M00053)
PRPP biosynthesis, ribose-5P => PRPP (M00005)
